MapMan bin: Chromatin organisation > post-translational histone modification > histone acetylation > NuA4 histone acetyltransferase complex > assembly platform
Species: Saccharum spontaneum
Database: MapMan bin assignment (PLAZA 5.0)
Identifier: 12.3.1.1.2
Parent bin: Chromatin organisation > post-translational histone modification > histone acetylation > NuA4 histone acetyltransferase complex
Child terms with annotated genes: Chromatin organisation > post-translational histone modification > histone acetylation > NuA4 histone acetyltransferase complex > assembly platform > platform component EAF1 (3); Chromatin organisation > post-translational histone modification > histone acetylation > NuA4 histone acetyltransferase complex > assembly platform > assembly platform component TRA1 (5)

Chromatin organisation > post-translational histone modification > histone acetylation > NuA4 histone acetyltransferase complex > assembly platform > platform component EAF1 (3):
Sspon.07G0000180-1A, Sspon.03G0012710-2B, Sspon.03G0012710-1A

Chromatin organisation > post-translational histone modification > histone acetylation > NuA4 histone acetyltransferase complex > assembly platform > assembly platform component TRA1 (5):
Sspon.02G0002280-2B, Sspon.02G0002280-1A, Sspon.02G0002190-1P, Sspon.02G0002190-1A, Sspon.02G0002280-3C
